Organism: Anthoceros agrestis
Source: MapMan bin assignment (PLAZA 5.0)

Genes assigned to this bin (1):
- AagrBONN_evm.TU.Sc2ySwM_228.583

MapMan bin: Solute transport > channels > mechanosensitive ion channel (Piezo)
Identifier: 24.3.17
Parent bin: Solute transport > channels
